Organism: Homo sapiens

Predicted complexes listed under this subunit:
- QDPR, [this subunit] [hu.MAP2]
- AMDHD1, [this subunit] [hu.MAP]
- HOXD3, ANXA10, [this subunit] [hu.MAP3]

Subunit: GDA